Clusters of the STRING functional association network
Organism: Methanobrevibacter smithii ATCC 35061

Methionine metabolic process, and Alpha/beta hydrolase fold: MSM_RS00405, MSM_RS00490, MSM_RS00845, metXA, MSM_RS01290, MSM_RS02450, MSM_RS03625
Thiamine metabolic process, and Riboflavin metabolic process: MSM_RS00310, thiD, MSM_RS02420, nadC, rnz, MSM_RS02435, nadA, thiC, thiM, thiE, MSM_RS04705, ribB, thiL, ribH, thiC-2
Thiamine metabolic process, and Riboflavin metabolic process: MSM_RS00310, thiD, thiC, thiM, thiE, MSM_RS04705, ribB, thiL, ribH, thiC-2
Riboflavin metabolic process, and Thiamine-phosphate kinase activity: MSM_RS00310, MSM_RS04705, ribB, thiL, ribH
Thiamine metabolic process: thiD, thiC, thiM, thiE, thiC-2
Pyridine nucleotide biosynthesis, and RNA 3-end processing: MSM_RS02420, nadC, rnz, MSM_RS02435, nadA
Carbon fixation pathways in prokaryotes, and Oxidoreductase activity, acting on the aldehyde or oxo group of donors: sucD, MSM_RS01610, MSM_RS01615, MSM_RS01620, MSM_RS01625, MSM_RS01630, MSM_RS01635, MSM_RS01910, MSM_RS01915, MSM_RS01920, MSM_RS01925, MSM_RS01930, MSM_RS01935, iorA, tfrB, MSM_RS01950, MSM_RS01955, MSM_RS01960, MSM_RS02210, MSM_RS02310, MSM_RS02470, MSM_RS02785, porD, porA, porB, MSM_RS02805, MSM_RS02815, MSM_RS03815, MSM_RS03820, MSM_RS03825, MSM_RS03840, MSM_RS04105, MSM_RS04650, sucC, MSM_RS04660, MSM_RS04665, MSM_RS04670, MSM_RS04675, MSM_RS04680, oadA, MSM_RS04860, ppsA, tfrA, acs, MSM_RS07830, MSM_RS08565, MSM_RS08570
Carbon fixation pathways in prokaryotes, and Valine, leucine and isoleucine degradation: sucD, MSM_RS01610, MSM_RS01615, MSM_RS01620, MSM_RS01625, MSM_RS01630, MSM_RS01635, MSM_RS01910, MSM_RS01915, MSM_RS01920, tfrB, MSM_RS02210, MSM_RS02310, MSM_RS02470, MSM_RS02785, porD, porA, porB, MSM_RS02805, MSM_RS02815, MSM_RS03815, MSM_RS03820, MSM_RS03825, MSM_RS03840, MSM_RS04105, MSM_RS04650, sucC, MSM_RS04660, MSM_RS04665, MSM_RS04670, MSM_RS04675, MSM_RS04680, oadA, MSM_RS04860, ppsA, tfrA, acs, MSM_RS07830, MSM_RS08565, MSM_RS08570
Carbon fixation pathways in prokaryotes, and Valine, leucine and isoleucine degradation: sucD, MSM_RS01610, MSM_RS01615, MSM_RS01620, MSM_RS01625, MSM_RS01630, MSM_RS01635, tfrB, MSM_RS02210, MSM_RS02470, MSM_RS02785, porD, porA, porB, MSM_RS02805, MSM_RS02815, MSM_RS03840, MSM_RS04105, MSM_RS04650, sucC, MSM_RS04660, MSM_RS04665, MSM_RS04670, MSM_RS04675, MSM_RS04680, oadA, MSM_RS04860, ppsA, tfrA, acs, MSM_RS07830
Carbon fixation pathways in prokaryotes: sucD, tfrB, MSM_RS02210, MSM_RS02470, MSM_RS02785, porD, porA, porB, MSM_RS02805, MSM_RS02815, MSM_RS03840, MSM_RS04105, MSM_RS04650, sucC, MSM_RS04660, MSM_RS04665, MSM_RS04670, MSM_RS04675, MSM_RS04680, oadA, MSM_RS04860, ppsA, tfrA, acs, MSM_RS07830
Carbon fixation pathways in prokaryotes, and CoA-binding: MSM_RS02470, MSM_RS02785, porD, porA, porB, MSM_RS02805, MSM_RS04105, MSM_RS04650, MSM_RS04660, MSM_RS04665, MSM_RS04670, MSM_RS04675, oadA, MSM_RS04860, ppsA, acs, MSM_RS07830
Nitrotoluene degradation, and Phosphoenolpyruvate synthase: MSM_RS02785, porD, porA, porB, MSM_RS02805, MSM_RS04105, oadA, MSM_RS04860, ppsA, acs, MSM_RS07830
Nitrotoluene degradation: MSM_RS02785, porD, porA, porB, MSM_RS02805
2-oxoglutarate synthase activity, and 4Fe-4S binding domain: MSM_RS02470, MSM_RS04660, MSM_RS04665, MSM_RS04670, MSM_RS04675
Carbon fixation pathways in prokaryotes: sucD, tfrB, MSM_RS02210, MSM_RS02815, MSM_RS03840, sucC, MSM_RS04680, tfrA
3-methyl-2-oxobutanoate dehydrogenase (ferredoxin) activity, and Cupin domain: MSM_RS01615, MSM_RS01620, MSM_RS01625, MSM_RS01630, MSM_RS01635
Phenylacetate-CoA ligase, and ACT domain pair: MSM_RS01910, MSM_RS01915, MSM_RS01920, MSM_RS02310, MSM_RS08570
Mixed, incl. Indolepyruvate ferredoxin oxidoreductase activity, and Alpha/beta knot methyltransferases: MSM_RS01925, MSM_RS01930, MSM_RS01935, iorA, MSM_RS01950, MSM_RS01955
Mixed, incl. Tetratricopeptide-like helical domain superfamily, and Armadillo-type fold: MSM_RS01840, MSM_RS02475, alaS, MSM_RS03260, MSM_RS04325, MSM_RS05275, MSM_RS05280, MSM_RS05285, MSM_RS05290, MSM_RS05435, MSM_RS07285, MSM_RS07290, MSM_RS07295, MSM_RS07300, MSM_RS07310, MSM_RS08700, MSM_RS08830, MSM_RS08915, MSM_RS08920, MSM_RS08925
Tetratricopeptide repeat, and Armadillo-type fold: MSM_RS01840, MSM_RS02475, alaS, MSM_RS03260, MSM_RS04325, MSM_RS07285, MSM_RS07290, MSM_RS07295, MSM_RS07300, MSM_RS07310, MSM_RS08700, MSM_RS08830, MSM_RS08915, MSM_RS08920, MSM_RS08925
Tetratricopeptide repeats, and Tetratricopeptide-like helical domain superfamily: MSM_RS03260, MSM_RS04325, MSM_RS08830, MSM_RS08915, MSM_RS08920, MSM_RS08925
Mixed, incl. Aldo-keto reductase, and DHHA1 domain: alaS, MSM_RS07285, MSM_RS07290, MSM_RS07295, MSM_RS07300
Vitamin catabolic process, and DNA2/NAM7 helicase-like, C-terminal: MSM_RS05275, MSM_RS05280, MSM_RS05285, MSM_RS05290, MSM_RS05435
Mixed, incl. Glycerolipid metabolic process, and Pentose phosphate pathway: MSM_RS00605, MSM_RS01385, rpiA, MSM_RS01395, egsA, MSM_RS01860, MSM_RS01865, MSM_RS01870, MSM_RS01880, MSM_RS01885, MSM_RS01890, MSM_RS01895, nac, MSM_RS01905, MSM_RS02105, MSM_RS03480, carS, MSM_RS04740, MSM_RS04945, fae-hps, MSM_RS06800, hxlB, MSM_RS07720
Mixed, incl. Glycerolipid metabolic process, and Pentose and glucuronate interconversions: MSM_RS00605, MSM_RS01860, MSM_RS01865, MSM_RS01870, MSM_RS01880, MSM_RS01885, MSM_RS01890, MSM_RS01895, nac, MSM_RS01905, MSM_RS03480, carS, MSM_RS04740, MSM_RS04945, MSM_RS06800, MSM_RS07720
Mixed, incl. UBA-like superfamily, and Calcineurin-like phosphoesterase domain, lpxH-type: MSM_RS01880, MSM_RS01885, MSM_RS01890, MSM_RS01895, nac
Glycerolipid metabolic process, and B12 binding domain: MSM_RS00605, MSM_RS01905, MSM_RS03480, carS, MSM_RS04740, MSM_RS04945, MSM_RS06800
Pentose phosphate pathway, and Phospholipid metabolism: MSM_RS01385, rpiA, MSM_RS01395, egsA, MSM_RS02105, fae-hps, hxlB
Oxidative phosphorylation, and Transmembrane: MSM_RS00965, Msm_0432, atpD, atpB, atpA, atpF, atpC, atpE, MSM_RS02170, MSM_RS02175, MSM_RS02180, MSM_RS02185, MSM_RS02190
Proton transmembrane transport: atpD, atpB, atpA, atpF, atpC, atpE, MSM_RS02170, MSM_RS02175
Mostly uncharacterized, incl. Nitroreductase, and Flavodoxin/nitric oxide synthase: MSM_RS00100, MSM_RS00115, MSM_RS00120, MSM_RS00130, MSM_RS00295, MSM_RS00650, MSM_RS00655, MSM_RS00665, MSM_RS01850, MSM_RS04005, MSM_RS04305, MSM_RS04315, MSM_RS04320, MSM_RS04720, MSM_RS05450, MSM_RS05455, MSM_RS06205, MSM_RS06210, MSM_RS06215, MSM_RS06300, MSM_RS06305, MSM_RS06310, MSM_RS06315, MSM_RS06320, MSM_RS06530, MSM_RS06900, MSM_RS06905, MSM_RS07440, MSM_RS07450, MSM_RS07455, MSM_RS07460, MSM_RS07465, MSM_RS07875, MSM_RS07880, MSM_RS07885, MSM_RS07890, MSM_RS07895, MSM_RS08605, MSM_RS08610, MSM_RS08655
Mostly uncharacterized, incl. KR domain, and ABC-2 family transporter protein: MSM_RS00100, MSM_RS00115, MSM_RS00120, MSM_RS00130, MSM_RS00650, MSM_RS01850, MSM_RS05450, MSM_RS05455, MSM_RS06205, MSM_RS06210, MSM_RS06215, MSM_RS06300, MSM_RS06305, MSM_RS06310, MSM_RS06315, MSM_RS06320, MSM_RS06530, MSM_RS07440, MSM_RS07450, MSM_RS07455, MSM_RS07460, MSM_RS07465, MSM_RS07875, MSM_RS07880, MSM_RS07885, MSM_RS07890, MSM_RS07895, MSM_RS08655
Mixed, incl. KR domain, and ABC-2 family transporter protein: MSM_RS00100, MSM_RS00115, MSM_RS00120, MSM_RS00130, MSM_RS00650, MSM_RS06205, MSM_RS06210, MSM_RS06215, MSM_RS06300, MSM_RS06305, MSM_RS06310, MSM_RS06315, MSM_RS06320, MSM_RS07450, MSM_RS07455, MSM_RS07460, MSM_RS07465, MSM_RS08655
Mixed, incl. KR domain, and Nodulation protein S (NodS): MSM_RS00100, MSM_RS00115, MSM_RS00120, MSM_RS00130, MSM_RS00650, MSM_RS08655
Mixed, incl. Envelope, and ABC-2 family transporter protein: MSM_RS06300, MSM_RS06305, MSM_RS06310, MSM_RS06315, MSM_RS06320
Mixed, incl. Nitroreductase, and Site of DNA damage: MSM_RS01850, MSM_RS06530, MSM_RS07875, MSM_RS07880, MSM_RS07885, MSM_RS07890, MSM_RS07895
Mixed, incl. Flavodoxin/nitric oxide synthase, and NUDIX domain: MSM_RS00295, MSM_RS00655, MSM_RS00665, MSM_RS04005, MSM_RS04305, MSM_RS04315, MSM_RS04320, MSM_RS04720, MSM_RS06900, MSM_RS06905, MSM_RS08605, MSM_RS08610
Mixed, incl. Flavodoxin, and Chloride transport: MSM_RS00295, MSM_RS04005, MSM_RS04305, MSM_RS04720, MSM_RS08605, MSM_RS08610
PmbA/TldA metallopeptidase domain 1, and Ribosomal large subunit biogenesis: MSM_RS03550, MSM_RS03560, MSM_RS04330, MSM_RS04765, MSM_RS04770
Mostly uncharacterized, incl. Vacuole, and Peptidase M48: MSM_RS02740, MSM_RS02745, MSM_RS02755, MSM_RS02760, MSM_RS02765, MSM_RS02770, MSM_RS02775, MSM_RS02810, MSM_RS05930, htpX, MSM_RS05940, MSM_RS06735, Msm_1335
